# Pentose and glucuronate interconversions - Aequorivita iocasae
KEGG pathway aic00040
Organism: Aequorivita iocasae (Prokaryotes > Bacteria > Bacteroidota > Aequorivita)
Genes are placed on KEGG's reference pathway by orthology. The organism may not use every step.
Class: Metabolism > Carbohydrate metabolism

Reactions
* UDP-glucose <=> UDP-glucuronate. UDP-glucose + H2O + 2 NAD+ <=> UDP-glucuronate + 2 NADH + 2 H+ (R00286, EC 1.1.1.22). Catalysed by UDPglucose 6-dehydrogenase: JK629_04835.
* D-Glucuronate <=> L-Gulonate. L-Gulonate + NADP+ <=> D-Glucuronate + NADPH + H+ (R01481, EC 1.1.1.2). Catalysed by alcohol dehydrogenase (NADP+): JK629_12175.
* D-Ribulose 5-phosphate <=> D-Xylulose 5-phosphate (R01529, EC 5.1.3.1). Catalysed by ribulose-phosphate 3-epimerase: JK629_01675.
